Lipids in Sphingobium yanoikuyae ATCC 51230
Subsystem of EMBL GEMs Sphingobium yanoikuyae ATCC 51230, a genome-scale metabolic model of Sphingobium yanoikuyae ATCC 51230. It holds 6 reactions and 4 genes.
The model file names no subsystems; reactions are grouped by the subsystem or pathway that their identifiers have in BiGG, VMH, KEGG or MetaCyc, so a group may be only a fragment of its pathway.

- Acetyl-CoA + Decanoyl CoA ⇌ 3-Oxododecanoyl-CoA + CoA in the cytosol. Acetyl CoA C acyltransferase  decanoyl CoA (EC 2.3.1.16), encoded by WP_004206969.1.
- Acetyl-CoA + Dodecanoyl CoA n C120CoA ⇌ 3-Oxotetradecanoyl-CoA + CoA in the cytosol. Acetyl CoA C acyltransferase  dodecanoyl CoA, encoded by WP_004206969.1.
- O2 + 2 2-Methylbutanoyl-CoA → 2 H2O + 2 Trans-2-Methylbut-2-enoyl-CoA in the cytosol. Acyl CoA dehydrogenase  2 methylbutnoyl CoA (EC 1.3.99.2), encoded by WP_004212335.1.
- NAD+ + Decanoyl CoA ⇌ Trans-Dec-2-enoyl-CoA + H+ + NADH in the cytosol. Acyl CoA dehydrogenase  decanoyl CoA (EC 1.1.1, 1.3.99.3), encoded by WP_004208442.1 or WP_004212335.1.
- NAD+ + Dodecanoyl CoA n C120CoA ⇌ H+ + NADH + Trans Dodec 2 enoyl CoA in the cytosol. Acyl CoA dehydrogenase  dodecanoyl CoA, encoded by WP_004208442.1 or WP_004212335.1.
- NAD+ + 3-Hydroxy-2-methylpropanoate → H+ + NADH + S Methylmalonate semialdehyde in the cytosol. 3 hydroxyacyl CoA dehydrogenase, encoded by WP_004206971.1.

Genes: WP_004206969.1, WP_004212335.1, WP_004208442.1, WP_004206971.1